XMP biosynthesis via de novo pathway in Geodermatophilus tzadiensis

Class: Purine metabolism. Proteins placed by automatic annotation (unreviewed entries).

Sub-pathway: XMP from IMP
Step 1 of 1: IMP dehydrogenase (EC 1.1.1.205). Genes: guaB (LY71_101359, A0A2T0U249)
  IMP + NAD(+) + H2O = XMP + NADH + H(+) [RHEA:11708]
